GMP biosynthesis in Xenorhabdus beddingii

Class: Purine metabolism. Proteins placed by automatic annotation (unreviewed entries).

Sub-pathway: GMP from XMP (L-Gln route)
Step 1 of 1: GMP synthase (glutamine-hydrolyzing) (EC 6.3.5.2). Genes: guaA (Xbed_02861, A0A1Y2SMM2)
  XMP + L-glutamine + ATP + H2O = GMP + L-glutamate + AMP + diphosphate + 2 H(+) [RHEA:11680]
